Prephenate biosynthesis in Sorangium cellulosum So ce56

Class: Metabolic intermediate biosynthesis. Proteins placed by automatic annotation (unreviewed entries).

Sub-pathway: prephenate from chorismate
Step 1 of 1: chorismate mutase (EC 5.4.99.5); prephenate dehydratase (EC 4.2.1.51). Genes: pheA3 (sce7831, A9FBD4), pheA1 (sce1746, A9FIZ9)
  chorismate = prephenate [RHEA:13897]
  prephenate + H(+) = 3-phenylpyruvate + CO2 + H2O [RHEA:21648]
